Organism: Citrus clementina
Source: MapMan bin assignment (PLAZA 5.0)

Genes assigned to this bin (1):
- LOC18045586 (uncharacterized LOC18045586)

MapMan bin: Chromatin organisation > organelle machinery > plastid nucleoid-associated activities > regulatory protein (TCP34)
Identifier: 12.6.2.2
Parent bin: Chromatin organisation > organelle machinery > plastid nucleoid-associated activities
